A KEGG organism pathway
Organism: Lactobacillus kefiranofaciens subsp. kefiranofaciens (Prokaryotes > Bacteria > Bacilli > Lactobacillus)
Projected from a reference pathway through KEGG orthologs, so not all of it need apply to this organism.

Reaction sequence 1
(1) Acetyl-[acyl-carrier protein] + Malonyl-[acyl-carrier protein] => Acetoacetyl-[acp]. Acetyl-[acyl-carrier protein] + Malonyl-[acyl-carrier protein] <=> Acetoacetyl-[acp] + CO2 + Acyl-carrier protein (R04355, EC 2.3.1.179). Catalysed by 3-oxoacyl-[acyl-carrier-protein] synthase II: WANG_1079, WANG_1769.
(2) Acetoacetyl-[acp] <=> (3R)-3-Hydroxybutanoyl-[acyl-carrier protein]. (3R)-3-Hydroxybutanoyl-[acyl-carrier protein] + NADP+ <=> Acetoacetyl-[acp] + NADPH + H+ (R04533, EC 1.1.1.100). Catalysed by 3-oxoacyl-[acyl-carrier protein] reductase: WANG_0987, WANG_1768.
(3) (3R)-3-Hydroxybutanoyl-[acyl-carrier protein] <=> But-2-enoyl-[acyl-carrier protein]. (3R)-3-Hydroxybutanoyl-[acyl-carrier protein] <=> But-2-enoyl-[acyl-carrier protein] + H2O (R04428, EC 4.2.1.59). Catalysed by 3-hydroxyacyl-[acyl-carrier-protein] dehydratase: WANG_1763, WANG_1771.
(4) But-2-enoyl-[acyl-carrier protein] <=> Butyryl-[acp]. Butyryl-[acp] + NAD+ <=> But-2-enoyl-[acyl-carrier protein] + NADH + H+ (R04429, EC 1.3.1.9). Catalysed by enoyl-[acyl-carrier protein] reductase I: WANG_1775. Alternatively: Butyryl-[acp] + NADP+ <=> But-2-enoyl-[acyl-carrier protein] + NADPH + H+ (R04430, EC 1.3.1.10). Catalysed by enoyl-[acyl-carrier protein] reductase I: WANG_1775.
(5) Butyryl-[acp] + Malonyl-[acyl-carrier protein] => 3-Oxohexanoyl-[acp]. Butyryl-[acp] + Malonyl-[acyl-carrier protein] <=> 3-Oxohexanoyl-[acp] + CO2 + Acyl-carrier protein (R04952, EC 2.3.1.179). Catalysed by 3-oxoacyl-[acyl-carrier-protein] synthase II: WANG_1079, WANG_1769.
(6) 3-Oxohexanoyl-[acp] <=> (3R)-3-Hydroxyhexanoyl-[acyl-carrier protein]. (3R)-3-Hydroxyhexanoyl-[acyl-carrier protein] + NADP+ <=> 3-Oxohexanoyl-[acp] + NADPH + H+ (R04953, EC 1.1.1.100). Catalysed by 3-oxoacyl-[acyl-carrier protein] reductase: WANG_0987, WANG_1768.
(7) (3R)-3-Hydroxyhexanoyl-[acyl-carrier protein] <=> trans-Hex-2-enoyl-[acp]. (3R)-3-Hydroxyhexanoyl-[acyl-carrier protein] <=> trans-Hex-2-enoyl-[acp] + H2O (R04954, EC 4.2.1.59). Catalysed by 3-hydroxyacyl-[acyl-carrier-protein] dehydratase: WANG_1763, WANG_1771.
(8) trans-Hex-2-enoyl-[acp] <=> Hexanoyl-[acp]. Hexanoyl-[acp] + NAD+ <=> trans-Hex-2-enoyl-[acp] + NADH + H+ (R04955, EC 1.3.1.9). Catalysed by enoyl-[acyl-carrier protein] reductase I: WANG_1775. Alternatively: Hexanoyl-[acp] + NADP+ <=> trans-Hex-2-enoyl-[acp] + NADPH + H+ (R04956, EC 1.3.1.10). Catalysed by enoyl-[acyl-carrier protein] reductase I: WANG_1775.
(9) Hexanoyl-[acp] + Malonyl-[acyl-carrier protein] => 3-Oxooctanoyl-[acp]. Hexanoyl-[acp] + Malonyl-[acyl-carrier protein] <=> 3-Oxooctanoyl-[acp] + CO2 + Acyl-carrier protein (R04957, EC 2.3.1.179). Catalysed by 3-oxoacyl-[acyl-carrier-protein] synthase II: WANG_1079, WANG_1769.
(10) 3-Oxooctanoyl-[acp] <=> (3R)-3-Hydroxyoctanoyl-[acyl-carrier protein]. (3R)-3-Hydroxyoctanoyl-[acyl-carrier protein] + NADP+ <=> 3-Oxooctanoyl-[acp] + NADPH + H+ (R04536, EC 1.1.1.100). Catalysed by 3-oxoacyl-[acyl-carrier protein] reductase: WANG_0987, WANG_1768.
(11) (3R)-3-Hydroxyoctanoyl-[acyl-carrier protein] <=> trans-Oct-2-enoyl-[acp]. (3R)-3-Hydroxyoctanoyl-[acyl-carrier protein] <=> trans-Oct-2-enoyl-[acp] + H2O (R04537, EC 4.2.1.59). Catalysed by 3-hydroxyacyl-[acyl-carrier-protein] dehydratase: WANG_1763, WANG_1771.
(12) trans-Oct-2-enoyl-[acp] <=> Octanoyl-[acp]. Octanoyl-[acp] + NAD+ <=> trans-Oct-2-enoyl-[acp] + NADH + H+ (R04958, EC 1.3.1.9). Catalysed by enoyl-[acyl-carrier protein] reductase I: WANG_1775. Alternatively: Octanoyl-[acp] + NADP+ <=> trans-Oct-2-enoyl-[acp] + NADPH + H+ (R04959, EC 1.3.1.10). Catalysed by enoyl-[acyl-carrier protein] reductase I: WANG_1775.
(13) Octanoyl-[acp] + Malonyl-[acyl-carrier protein] => 3-Oxodecanoyl-[acp]. Octanoyl-[acp] + Malonyl-[acyl-carrier protein] <=> 3-Oxodecanoyl-[acp] + CO2 + Acyl-carrier protein (R04960, EC 2.3.1.179). Catalysed by 3-oxoacyl-[acyl-carrier-protein] synthase II: WANG_1079, WANG_1769.
(14) 3-Oxodecanoyl-[acp] <=> (3R)-3-Hydroxydecanoyl-[acyl-carrier protein]. (3R)-3-Hydroxydecanoyl-[acyl-carrier protein] + NADP+ <=> 3-Oxodecanoyl-[acp] + NADPH (R04534, EC 1.1.1.100). Catalysed by 3-oxoacyl-[acyl-carrier protein] reductase: WANG_0987, WANG_1768.
(15) (3R)-3-Hydroxydecanoyl-[acyl-carrier protein] <=> trans-Dec-2-enoyl-[acp]. (3R)-3-Hydroxydecanoyl-[acyl-carrier protein] <=> trans-Dec-2-enoyl-[acp] + H2O (R04535, EC 4.2.1.59). Catalysed by 3-hydroxyacyl-[acyl-carrier-protein] dehydratase: WANG_1763, WANG_1771.
(16) trans-Dec-2-enoyl-[acp] <=> Decanoyl-[acp]. Decanoyl-[acp] + NAD+ <=> trans-Dec-2-enoyl-[acp] + NADH + H+ (R04961, EC 1.3.1.9). Catalysed by enoyl-[acyl-carrier protein] reductase I: WANG_1775. Alternatively: Decanoyl-[acp] + NADP+ <=> trans-Dec-2-enoyl-[acp] + NADPH + H+ (R04962, EC 1.3.1.10). Catalysed by enoyl-[acyl-carrier protein] reductase I: WANG_1775.
(17) Decanoyl-[acp] + Malonyl-[acyl-carrier protein] => 3-Oxododecanoyl-[acp]. Decanoyl-[acp] + Malonyl-[acyl-carrier protein] <=> 3-Oxododecanoyl-[acp] + CO2 + Acyl-carrier protein (R04963, EC 2.3.1.179). Catalysed by 3-oxoacyl-[acyl-carrier-protein] synthase II: WANG_1079, WANG_1769.
(18) 3-Oxododecanoyl-[acp] <=> (3R)-3-Hydroxydodecanoyl-[acyl-carrier protein]. (3R)-3-Hydroxydodecanoyl-[acyl-carrier protein] + NADP+ <=> 3-Oxododecanoyl-[acp] + NADPH + H+ (R04964, EC 1.1.1.100). Catalysed by 3-oxoacyl-[acyl-carrier protein] reductase: WANG_0987, WANG_1768.
(19) (3R)-3-Hydroxydodecanoyl-[acyl-carrier protein] <=> trans-Dodec-2-enoyl-[acp]. (3R)-3-Hydroxydodecanoyl-[acyl-carrier protein] <=> trans-Dodec-2-enoyl-[acp] + H2O (R04965, EC 4.2.1.59). Catalysed by 3-hydroxyacyl-[acyl-carrier-protein] dehydratase: WANG_1763, WANG_1771.
(20) trans-Dodec-2-enoyl-[acp] <=> Dodecanoyl-[acyl-carrier protein]. Dodecanoyl-[acyl-carrier protein] + NAD+ <=> trans-Dodec-2-enoyl-[acp] + NADH + H+ (R04724, EC 1.3.1.9). Catalysed by enoyl-[acyl-carrier protein] reductase I: WANG_1775. Alternatively: Dodecanoyl-[acyl-carrier protein] + NADP+ <=> trans-Dodec-2-enoyl-[acp] + NADPH + H+ (R04725, EC 1.3.1.10). Catalysed by enoyl-[acyl-carrier protein] reductase I: WANG_1775.
(21) Dodecanoyl-[acyl-carrier protein] + Malonyl-[acyl-carrier protein] => 3-Oxotetradecanoyl-[acp]. Dodecanoyl-[acyl-carrier protein] + Malonyl-[acyl-carrier protein] <=> 3-Oxotetradecanoyl-[acp] + CO2 + Acyl-carrier protein (R04726, EC 2.3.1.179). Catalysed by 3-oxoacyl-[acyl-carrier-protein] synthase II: WANG_1079, WANG_1769.
(22) 3-Oxotetradecanoyl-[acp] <=> (3R)-3-Hydroxytetradecanoyl-[acyl-carrier protein]. (3R)-3-Hydroxytetradecanoyl-[acyl-carrier protein] + NADP+ <=> 3-Oxotetradecanoyl-[acp] + NADPH + H+ (R04566, EC 1.1.1.100). Catalysed by 3-oxoacyl-[acyl-carrier protein] reductase: WANG_0987, WANG_1768.
(23) (3R)-3-Hydroxytetradecanoyl-[acyl-carrier protein] <=> trans-Tetradec-2-enoyl-[acp]. (3R)-3-Hydroxytetradecanoyl-[acyl-carrier protein] <=> trans-Tetradec-2-enoyl-[acp] + H2O (R04568, EC 4.2.1.59). Catalysed by 3-hydroxyacyl-[acyl-carrier-protein] dehydratase: WANG_1763, WANG_1771.
(24) trans-Tetradec-2-enoyl-[acp] <=> Tetradecanoyl-[acp]. Tetradecanoyl-[acp] + NAD+ <=> trans-Tetradec-2-enoyl-[acp] + NADH + H+ (R04966, EC 1.3.1.9). Catalysed by enoyl-[acyl-carrier protein] reductase I: WANG_1775. Alternatively: Tetradecanoyl-[acp] + NADP+ <=> trans-Tetradec-2-enoyl-[acp] + NADPH + H+ (R04967, EC 1.3.1.10). Catalysed by enoyl-[acyl-carrier protein] reductase I: WANG_1775.
(25) Tetradecanoyl-[acp] + Malonyl-[acyl-carrier protein] => 3-Oxohexadecanoyl-[acp]. Tetradecanoyl-[acp] + Malonyl-[acyl-carrier protein] <=> 3-Oxohexadecanoyl-[acp] + CO2 + Acyl-carrier protein (R04968, EC 2.3.1.179). Catalysed by 3-oxoacyl-[acyl-carrier-protein] synthase II: WANG_1079, WANG_1769.
(26) 3-Oxohexadecanoyl-[acp] <=> (3R)-3-Hydroxypalmitoyl-[acyl-carrier protein]. (3R)-3-Hydroxypalmitoyl-[acyl-carrier protein] + NADP+ <=> 3-Oxohexadecanoyl-[acp] + NADPH + H+ (R04543, EC 1.1.1.100). Catalysed by 3-oxoacyl-[acyl-carrier protein] reductase: WANG_0987, WANG_1768.
(27) (3R)-3-Hydroxypalmitoyl-[acyl-carrier protein] <=> trans-Hexadec-2-enoyl-[acp]. (3R)-3-Hydroxypalmitoyl-[acyl-carrier protein] <=> trans-Hexadec-2-enoyl-[acp] + H2O (R04544, EC 4.2.1.59). Catalysed by 3-hydroxyacyl-[acyl-carrier-protein] dehydratase: WANG_1763, WANG_1771.
(28) trans-Hexadec-2-enoyl-[acp] <=> Hexadecanoyl-[acp]. Hexadecanoyl-[acp] + NAD+ <=> trans-Hexadec-2-enoyl-[acp] + NADH + H+ (R04969, EC 1.3.1.9). Catalysed by enoyl-[acyl-carrier protein] reductase I: WANG_1775. Alternatively: Hexadecanoyl-[acp] + NADP+ <=> trans-Hexadec-2-enoyl-[acp] + NADPH + H+ (R04970, EC 1.3.1.10). Catalysed by enoyl-[acyl-carrier protein] reductase I: WANG_1775.

Reaction sequence 2 (genes listed for only part of it)
(1) Acetyl-CoA <=> Malonyl-CoA. ATP + Acetyl-CoA + HCO3- <=> ADP + Orthophosphate + Malonyl-CoA (R00742, EC 6.4.1.2). Catalysed by acetyl-CoA carboxylase, biotin carboxylase subunit: WANG_1772; acetyl-CoA carboxylase carboxyl transferase subunit alpha: WANG_1774; acetyl-CoA carboxylase carboxyl transferase subunit beta: WANG_1773; acetyl-CoA carboxylase biotin carboxyl carrier protein: WANG_1770.
(2) Malonyl-CoA => Malonyl-[acyl-carrier protein]. Malonyl-CoA + Acyl-carrier protein <=> CoA + Malonyl-[acyl-carrier protein] (R01626, EC 2.3.1.39). Catalysed by [acyl-carrier-protein] S-malonyltransferase: WANG_1767.
(3) From the substrate of step 1: Acetyl-CoA => Acetyl-[acyl-carrier protein]. Reaction R01624. No gene is listed for this step.
(4) Acetyl-[acyl-carrier protein] + Malonyl-[acyl-carrier protein] => Acetoacetyl-[acp]. Reaction R04355 (WANG_1079, WANG_1769), as in step 1 of reaction sequence 1.
- Alternative to steps 3-4: Acetyl-CoA + Malonyl-[acyl-carrier protein] => Acetoacetyl-[acp]. Acetyl-CoA + Malonyl-[acyl-carrier protein] <=> Acetoacetyl-[acp] + CoA + CO2 (R10707, EC 2.3.1.180). Catalysed by 3-oxoacyl-[acyl-carrier-protein] synthase III: WANG_1765.

Further reactions
- Acyl-[acyl-carrier protein] + Malonyl-[acyl-carrier protein] => 3-Oxoacyl-[acyl-carrier protein]. Acyl-[acyl-carrier protein] + Malonyl-[acyl-carrier protein] <=> 3-Oxoacyl-[acyl-carrier protein] + CO2 + Acyl-carrier protein (R02768, EC 2.3.1.179). Catalysed by 3-oxoacyl-[acyl-carrier-protein] synthase II: WANG_1079, WANG_1769.
- 3-Oxoacyl-[acyl-carrier protein] <=> (3R)-3-Hydroxyacyl-[acyl-carrier protein]. (3R)-3-Hydroxyacyl-[acyl-carrier protein] + NADP+ <=> 3-Oxoacyl-[acyl-carrier protein] + NADPH + H+ (R02767, EC 1.1.1.100). Catalysed by 3-oxoacyl-[acyl-carrier protein] reductase: WANG_0987, WANG_1768.
- (3R)-3-Hydroxyacyl-[acyl-carrier protein] <=> trans-2,3-Dehydroacyl-[acyl-carrier protein]. (3R)-3-Hydroxyacyl-[acyl-carrier protein] <=> trans-2,3-Dehydroacyl-[acyl-carrier protein] + H2O (R10208, EC 4.2.1.59). Catalysed by 3-hydroxyacyl-[acyl-carrier-protein] dehydratase: WANG_1763, WANG_1771.
- trans-2,3-Dehydroacyl-[acyl-carrier protein] <=> Acyl-[acyl-carrier protein]. Acyl-[acyl-carrier protein] + NAD+ <=> trans-2,3-Dehydroacyl-[acyl-carrier protein] + NADH + H+ (R01403, EC 1.3.1.9). Catalysed by enoyl-[acyl-carrier protein] reductase I: WANG_1775.
- trans-2,3-Dehydroacyl-[acyl-carrier protein] <=> Acyl-[acyl-carrier protein]. Acyl-[acyl-carrier protein] + NADP+ <=> trans-2,3-Dehydroacyl-[acyl-carrier protein] + NADPH + H+ (R01404, EC 1.3.1.10). Catalysed by enoyl-[acyl-carrier protein] reductase I: WANG_1775.
- Hexadecanoyl-[acp] + Malonyl-[acyl-carrier protein] => 3-Oxostearoyl-[acp]. Hexadecanoyl-[acp] + Malonyl-[acyl-carrier protein] <=> 3-Oxostearoyl-[acp] + Acyl-carrier protein + CO2 (R07762, EC 2.3.1.179). Catalysed by 3-oxoacyl-[acyl-carrier-protein] synthase II: WANG_1079, WANG_1769.
- 3-Oxostearoyl-[acp] <=> (3R)-3-Hydroxyoctadecanoyl-[acyl-carrier protein]. 3-Oxostearoyl-[acp] + NADPH + H+ <=> (3R)-3-Hydroxyoctadecanoyl-[acyl-carrier protein] + NADP+ (R07763, EC 1.1.1.100). Catalysed by 3-oxoacyl-[acyl-carrier protein] reductase: WANG_0987, WANG_1768.
- (3R)-3-Hydroxyoctadecanoyl-[acyl-carrier protein] <=> (2E)-Octadecenoyl-[acp]. (3R)-3-Hydroxyoctadecanoyl-[acyl-carrier protein] <=> (2E)-Octadecenoyl-[acp] + H2O (R07764, EC 2.3.1.-, 4.2.1.-). Catalysed by 3-hydroxyacyl-[acyl-carrier-protein] dehydratase: WANG_1763, WANG_1771.
- (2E)-Octadecenoyl-[acp] <=> Octadecanoyl-[acyl-carrier protein]. (2E)-Octadecenoyl-[acp] + NADH + H+ <=> Octadecanoyl-[acyl-carrier protein] + NAD+ (R07765, EC 1.3.1.9). Catalysed by enoyl-[acyl-carrier protein] reductase I: WANG_1775.

Other genes on the map
- acpP (WANG_0404): Acyl carrier protein 2 [K02078]
- WANG_1766: Acyl carrier protein 2 [K02078]

The pathway described above: Fatty acid biosynthesis - Lactobacillus kefiranofaciens subsp. kefiranofaciens
KEGG pathway lke00061
Class: Metabolism > Lipid metabolism

Modules complete in this genome
- Fatty acid biosynthesis, initiation (M00082)
- Fatty acid biosynthesis, elongation (M00083)
